Organism: Nakamurella alba. Proteins placed by automatic annotation (unreviewed entries).

Sub-pathway: ppGpp from GTP
Step 1 of 2: GTP diphosphokinase (EC 2.7.6.5). Genes: GIS00_20680 (A0A7K1FQF0)
  GTP + ATP = guanosine 3'-diphosphate 5'-triphosphate + AMP [RHEA:22088]

Pathway: ppGpp biosynthesis (purine metabolism) in Nakamurella alba.
